# Fatty acid degradation - Simiduia agarivorans
KEGG pathway saga00071
Organism: Simiduia agarivorans (Prokaryotes > Bacteria > other Gammaproteobacteria > Simiduia)
Derived from the reference map by orthology, which does not show that the pathway is active here.
Class: Metabolism > Lipid metabolism

beta-Oxidation (module M00087, complete in this genome):
1) Palmitoyl-CoA => trans-Hexadec-2-enoyl-CoA. Palmitoyl-CoA + FAD <=> trans-Hexadec-2-enoyl-CoA + FADH2 (R01279, EC 1.3.8.7, 1.3.8.8). Catalysed by acyl-CoA dehydrogenase: M5M_01885, M5M_08540; long-chain-acyl-CoA dehydrogenase: M5M_14105.
2) trans-Hexadec-2-enoyl-CoA <=> (S)-3-Hydroxyhexadecanoyl-CoA. (S)-3-Hydroxyhexadecanoyl-CoA <=> trans-Hexadec-2-enoyl-CoA + H2O (R04738, EC 4.2.1.17). Catalysed by 3-hydroxyacyl-CoA dehydrogenase / enoyl-CoA hydratase / 3-hydroxybutyryl-CoA epimerase: M5M_08495; 3-hydroxyacyl-CoA dehydrogenase / enoyl-CoA hydratase / 3-hydroxybutyryl-CoA epimerase / enoyl-CoA isomerase: fadB (M5M_01685), fadB (M5M_18535).
3) (S)-3-Hydroxyhexadecanoyl-CoA <=> 3-Oxopalmitoyl-CoA. (S)-3-Hydroxyhexadecanoyl-CoA + NAD+ <=> 3-Oxopalmitoyl-CoA + NADH + H+ (R04737, EC 1.1.1.35). Catalysed by 3-hydroxyacyl-CoA dehydrogenase / enoyl-CoA hydratase / 3-hydroxybutyryl-CoA epimerase: M5M_08495; 3-hydroxyacyl-CoA dehydrogenase / enoyl-CoA hydratase / 3-hydroxybutyryl-CoA epimerase / enoyl-CoA isomerase: fadB.
4) 3-Oxopalmitoyl-CoA <=> Tetradecanoyl-CoA + Acetyl-CoA. Tetradecanoyl-CoA + Acetyl-CoA <=> CoA + 3-Oxopalmitoyl-CoA (R03991, EC 2.3.1.16). Catalysed by acetyl-CoA acyltransferase: fadA (M5M_01687), M5M_08510, fadA (M5M_18540).
5) Tetradecanoyl-CoA => trans-Tetradec-2-enoyl-CoA. Tetradecanoyl-CoA + FAD <=> trans-Tetradec-2-enoyl-CoA + FADH2 (R03990, EC 1.3.8.7, 1.3.8.8). Catalysed by acyl-CoA dehydrogenase: M5M_01885, M5M_08540; long-chain-acyl-CoA dehydrogenase: M5M_14105.
6) trans-Tetradec-2-enoyl-CoA <=> (S)-3-Hydroxytetradecanoyl-CoA. (S)-3-Hydroxytetradecanoyl-CoA <=> trans-Tetradec-2-enoyl-CoA + H2O (R04740, EC 4.2.1.17). Catalysed by 3-hydroxyacyl-CoA dehydrogenase / enoyl-CoA hydratase / 3-hydroxybutyryl-CoA epimerase: M5M_08495; 3-hydroxyacyl-CoA dehydrogenase / enoyl-CoA hydratase / 3-hydroxybutyryl-CoA epimerase / enoyl-CoA isomerase: fadB.
7) (S)-3-Hydroxytetradecanoyl-CoA <=> 3-Oxotetradecanoyl-CoA. (S)-3-Hydroxytetradecanoyl-CoA + NAD+ <=> 3-Oxotetradecanoyl-CoA + NADH (R04739, EC 1.1.1.35). Catalysed by 3-hydroxyacyl-CoA dehydrogenase / enoyl-CoA hydratase / 3-hydroxybutyryl-CoA epimerase: M5M_08495; 3-hydroxyacyl-CoA dehydrogenase / enoyl-CoA hydratase / 3-hydroxybutyryl-CoA epimerase / enoyl-CoA isomerase: fadB.
8) 3-Oxotetradecanoyl-CoA <=> Lauroyl-CoA + Acetyl-CoA. Lauroyl-CoA + Acetyl-CoA <=> CoA + 3-Oxotetradecanoyl-CoA (R03858, EC 2.3.1.16). Catalysed by acetyl-CoA acyltransferase: fadA, M5M_08510.
9) Lauroyl-CoA => 2-trans-Dodecenoyl-CoA. Lauroyl-CoA + FAD <=> 2-trans-Dodecenoyl-CoA + FADH2 (R03857, EC 1.3.8.7, 1.3.8.8). Catalysed by acyl-CoA dehydrogenase: M5M_01885, M5M_08540; long-chain-acyl-CoA dehydrogenase: M5M_14105.
10) 2-trans-Dodecenoyl-CoA <=> (S)-3-Hydroxydodecanoyl-CoA. (S)-3-Hydroxydodecanoyl-CoA <=> 2-trans-Dodecenoyl-CoA + H2O (R04170, EC 4.2.1.17). Catalysed by 3-hydroxyacyl-CoA dehydrogenase / enoyl-CoA hydratase / 3-hydroxybutyryl-CoA epimerase: M5M_08495; 3-hydroxyacyl-CoA dehydrogenase / enoyl-CoA hydratase / 3-hydroxybutyryl-CoA epimerase / enoyl-CoA isomerase: fadB.
11) (S)-3-Hydroxydodecanoyl-CoA <=> 3-Oxododecanoyl-CoA. (S)-3-Hydroxydodecanoyl-CoA + NAD+ <=> 3-Oxododecanoyl-CoA + NADH + H+ (R04741, EC 1.1.1.35). Catalysed by 3-hydroxyacyl-CoA dehydrogenase / enoyl-CoA hydratase / 3-hydroxybutyryl-CoA epimerase: M5M_08495; 3-hydroxyacyl-CoA dehydrogenase / enoyl-CoA hydratase / 3-hydroxybutyryl-CoA epimerase / enoyl-CoA isomerase: fadB.
12) 3-Oxododecanoyl-CoA <=> Decanoyl-CoA + Acetyl-CoA. Decanoyl-CoA + Acetyl-CoA <=> CoA + 3-Oxododecanoyl-CoA (R04742, EC 2.3.1.16). Catalysed by acetyl-CoA acyltransferase: fadA, M5M_08510.
13) Decanoyl-CoA => trans-Dec-2-enoyl-CoA. Decanoyl-CoA + FAD <=> trans-Dec-2-enoyl-CoA + FADH2 (R04754, EC 1.3.8.7, 1.3.8.8). Catalysed by acyl-CoA dehydrogenase: M5M_01885, M5M_08540; long-chain-acyl-CoA dehydrogenase: M5M_14105.
14) trans-Dec-2-enoyl-CoA <=> (S)-Hydroxydecanoyl-CoA. (S)-Hydroxydecanoyl-CoA <=> trans-Dec-2-enoyl-CoA + H2O (R04744, EC 4.2.1.17). Catalysed by 3-hydroxyacyl-CoA dehydrogenase / enoyl-CoA hydratase / 3-hydroxybutyryl-CoA epimerase: M5M_08495; 3-hydroxyacyl-CoA dehydrogenase / enoyl-CoA hydratase / 3-hydroxybutyryl-CoA epimerase / enoyl-CoA isomerase: fadB.
15) (S)-Hydroxydecanoyl-CoA <=> 3-Oxodecanoyl-CoA. Reaction R04743. No gene is listed for this step.
16) 3-Oxodecanoyl-CoA <=> Octanoyl-CoA + Acetyl-CoA. Octanoyl-CoA + Acetyl-CoA <=> CoA + 3-Oxodecanoyl-CoA (R03778, EC 2.3.1.16). Catalysed by acetyl-CoA acyltransferase: fadA, M5M_08510.
17) Octanoyl-CoA => trans-Oct-2-enoyl-CoA. Octanoyl-CoA + FAD <=> trans-Oct-2-enoyl-CoA + FADH2 (R03777, EC 1.3.8.7, 1.3.8.8). Catalysed by acyl-CoA dehydrogenase: M5M_01885, M5M_08540; long-chain-acyl-CoA dehydrogenase: M5M_14105.
18) trans-Oct-2-enoyl-CoA <=> (S)-3-Hydroxyoctanoyl-CoA. (S)-3-Hydroxyoctanoyl-CoA <=> trans-Oct-2-enoyl-CoA + H2O (R04746, EC 4.2.1.17). Catalysed by 3-hydroxyacyl-CoA dehydrogenase / enoyl-CoA hydratase / 3-hydroxybutyryl-CoA epimerase: M5M_08495; 3-hydroxyacyl-CoA dehydrogenase / enoyl-CoA hydratase / 3-hydroxybutyryl-CoA epimerase / enoyl-CoA isomerase: fadB.
19) (S)-3-Hydroxyoctanoyl-CoA <=> 3-Oxooctanoyl-CoA. (S)-3-Hydroxyoctanoyl-CoA + NAD+ <=> 3-Oxooctanoyl-CoA + NADH + H+ (R04745, EC 1.1.1.35). Catalysed by 3-hydroxyacyl-CoA dehydrogenase / enoyl-CoA hydratase / 3-hydroxybutyryl-CoA epimerase: M5M_08495; 3-hydroxyacyl-CoA dehydrogenase / enoyl-CoA hydratase / 3-hydroxybutyryl-CoA epimerase / enoyl-CoA isomerase: fadB.
20) 3-Oxooctanoyl-CoA <=> Hexanoyl-CoA + Acetyl-CoA. Hexanoyl-CoA + Acetyl-CoA <=> CoA + 3-Oxooctanoyl-CoA (R04747, EC 2.3.1.16). Catalysed by acetyl-CoA acyltransferase: fadA, M5M_08510.
21) Hexanoyl-CoA => trans-Hex-2-enoyl-CoA. Hexanoyl-CoA + FAD <=> trans-Hex-2-enoyl-CoA + FADH2 (R04751, EC 1.3.8.7, 1.3.8.8). Catalysed by acyl-CoA dehydrogenase: M5M_01885, M5M_08540; long-chain-acyl-CoA dehydrogenase: M5M_14105.
22) trans-Hex-2-enoyl-CoA <=> (S)-Hydroxyhexanoyl-CoA. (S)-Hydroxyhexanoyl-CoA <=> trans-Hex-2-enoyl-CoA + H2O (R04749, EC 4.2.1.17). Catalysed by 3-hydroxyacyl-CoA dehydrogenase / enoyl-CoA hydratase / 3-hydroxybutyryl-CoA epimerase: M5M_08495; 3-hydroxyacyl-CoA dehydrogenase / enoyl-CoA hydratase / 3-hydroxybutyryl-CoA epimerase / enoyl-CoA isomerase: fadB.
23) (S)-Hydroxyhexanoyl-CoA <=> 3-Oxohexanoyl-CoA. (S)-Hydroxyhexanoyl-CoA + NAD+ <=> 3-Oxohexanoyl-CoA + NADH + H+ (R04748, EC 1.1.1.35). Catalysed by 3-hydroxyacyl-CoA dehydrogenase / enoyl-CoA hydratase / 3-hydroxybutyryl-CoA epimerase: M5M_08495; 3-hydroxyacyl-CoA dehydrogenase / enoyl-CoA hydratase / 3-hydroxybutyryl-CoA epimerase / enoyl-CoA isomerase: fadB.
24) 3-Oxohexanoyl-CoA <=> Butanoyl-CoA + Acetyl-CoA. Acetyl-CoA + Butanoyl-CoA <=> CoA + 3-Oxohexanoyl-CoA (R01177, EC 2.3.1.16, 2.3.1.9). Catalysed by acetyl-CoA C-acetyltransferase: M5M_08505, M5M_15125, M5M_17725, M5M_19170, M5M_08510; acetyl-CoA acyltransferase: fadA, M5M_08510.
25) Butanoyl-CoA => Crotonoyl-CoA. Butanoyl-CoA + FAD <=> FADH2 + Crotonoyl-CoA (R01175, EC 1.3.8.7). Catalysed by acyl-CoA dehydrogenase: M5M_01885, M5M_08540.
26) Crotonoyl-CoA <=> (S)-3-Hydroxybutanoyl-CoA. (S)-3-Hydroxybutanoyl-CoA <=> Crotonoyl-CoA + H2O (R03026, EC 4.2.1.17). Catalysed by 3-hydroxyacyl-CoA dehydrogenase / enoyl-CoA hydratase / 3-hydroxybutyryl-CoA epimerase: M5M_08495; 3-hydroxyacyl-CoA dehydrogenase / enoyl-CoA hydratase / 3-hydroxybutyryl-CoA epimerase / enoyl-CoA isomerase: fadB.
27) (S)-3-Hydroxybutanoyl-CoA <=> Acetoacetyl-CoA. (S)-3-Hydroxybutanoyl-CoA + NAD+ <=> Acetoacetyl-CoA + NADH + H+ (R01975, EC 1.1.1.35). Catalysed by 3-hydroxyacyl-CoA dehydrogenase / enoyl-CoA hydratase / 3-hydroxybutyryl-CoA epimerase: M5M_08495; 3-hydroxyacyl-CoA dehydrogenase / enoyl-CoA hydratase / 3-hydroxybutyryl-CoA epimerase / enoyl-CoA isomerase: fadB.
28) Acetoacetyl-CoA <=> Acetyl-CoA. 2 Acetyl-CoA <=> CoA + Acetoacetyl-CoA (R00238, EC 2.3.1.16, 2.3.1.9). Catalysed by acetyl-CoA C-acetyltransferase: M5M_08505, M5M_15125, M5M_17725, M5M_19170, M5M_08510; acetyl-CoA acyltransferase: fadA, M5M_08510.

Further reactions:
Hexadecanoic acid <=> Palmitoyl-CoA. ATP + Hexadecanoic acid + CoA <=> AMP + Palmitoyl-CoA + Diphosphate (R01280, EC 6.2.1.3). Catalysed by long-chain-fatty-acid---CoA ligase: M5M_00370, M5M_09885, M5M_16250.
(S)-3-Hydroxybutanoyl-CoA <=> (R)-3-Hydroxybutanoyl-CoA (R03276, EC 5.1.2.3). Catalysed by 3-hydroxyacyl-CoA dehydrogenase / enoyl-CoA hydratase / 3-hydroxybutyryl-CoA epimerase: M5M_08495; 3-hydroxyacyl-CoA dehydrogenase / enoyl-CoA hydratase / 3-hydroxybutyryl-CoA epimerase / enoyl-CoA isomerase: fadB.
Acyl-carrier protein + Long-chain fatty acid <=> Long-chain acyl-[acyl-carrier protein]. ATP + Long-chain fatty acid + Acyl-carrier protein <=> AMP + Diphosphate + Long-chain acyl-[acyl-carrier protein] (R01406, EC 6.2.1.20). Catalysed by acyl-[acyl-carrier-protein]-phospholipid O-acyltransferase / long-chain-fatty-acid--[acyl-carrier-protein] ligase: M5M_18565.
Glutaryl-CoA => Crotonoyl-CoA. Glutaryl-CoA + FAD <=> FADH2 + Crotonoyl-CoA + CO2 (R02487, EC 1.3.8.6). Catalysed by glutaryl-CoA dehydrogenase: M5M_08340.
cis,cis-3,6-Dodecadienoyl-CoA <=> trans,cis-Lauro-2,6-dienoyl-CoA (R04756, EC 5.3.3.8). Catalysed by 3-hydroxyacyl-CoA dehydrogenase / enoyl-CoA hydratase / 3-hydroxybutyryl-CoA epimerase / enoyl-CoA isomerase: fadB.
Primary alcohol <=> Aldehyde. Primary alcohol + NAD+ <=> Aldehyde + NADH + H+ (R00623, EC 1.1.1.1). Catalysed by S-(hydroxymethyl)glutathione dehydrogenase / alcohol dehydrogenase: M5M_04025.
Aldehyde <=> Fatty acid. Aldehyde + NAD+ + H2O <=> Fatty acid + NADH + H+ (R00631, EC 1.2.1.3). Catalysed by aldehyde dehydrogenase (NAD+): M5M_06530, M5M_16915.
Fatty acid => omega-Hydroxy fatty acid. Fatty acid + Oxygen + 2 Reduced rubredoxin + 2 H+ <=> omega-Hydroxy fatty acid + 2 Oxidized rubredoxin + H2O (R01347, EC 1.14.15.3). Catalysed by alkane 1-monooxygenase: M5M_18065.
Oxidized rubredoxin => Reduced rubredoxin. 2 Reduced rubredoxin + NAD+ + H+ <=> 2 Oxidized rubredoxin + NADH (R02000, EC 1.18.1.1). Catalysed by rubredoxin---NAD+ reductase: M5M_15220.
Reduced rubredoxin + Alkane => Primary alcohol + Oxidized rubredoxin. Alkane + 2 Reduced rubredoxin + Oxygen + 2 H+ <=> 2 Oxidized rubredoxin + Primary alcohol + H2O (R02281, EC 1.14.15.3). Catalysed by alkane 1-monooxygenase: M5M_18065.

Modules complete in this genome:
beta-Oxidation, acyl-CoA synthesis (M00086)
beta-Oxidation (M00087)
